chlorophyll cycle

Organism: Sphagnum fallax
Source: SfallaxCyc enzyme list, placed on PMN pathways by enzyme name (computationally predicted pathway/genome database)

Reaction steps:
1. chlorophyllide b + phytyl diphosphate + 2 H+ => chlorophyll b + diphosphate (EC 2.5.1.62; RXN-7674)
   no enzyme is linked to this step in the database
   follows step 7
2. chlorophyll b + NAD(P)H => 71-hydroxychlorophyll a + NAD(P)+ (EC 1.1.1.294; RXN-7678)
   enzyme: chlorophyll b reductase, encoded by Sphfalx13G005700, Sphfalx16G040900, Sphfalx02G129800, Sphfalx03G143200
3. 71-hydroxychlorophyll a + 2 reduced ferredoxin [iron-sulfur] cluster + 2 H+ => chlorophyll a + 2 oxidized ferredoxin [iron-sulfur] cluster + H2O (EC 1.17.7.2; RXN-7679)
   enzyme: 71-hydroxychlorophyll a reductase, encoded by Sphfalx07G015500
4. chlorophyll a + diphosphate => chlorophyllide a + phytyl diphosphate + H+ (EC 2.5.1.62; RXN1F-66)
   enzyme: chlorophyll synthetase, encoded by Sphfalx13G023600, Sphfalx03G121400
5. chlorophyllide a + dioxygen + NADPH + H+ => 71-hydroxychlorophyllide a + H2O + NADP+ (EC 1.13.12.14; RXN-7676)
   enzyme: Chlorophyllide a oxygenase, encoded by Sphfalx06G138100, Sphfalx07G121800
6. 71-hydroxychlorophyllide a + dioxygen + NADPH + H+ => 71-dihydroxychlorophyllide a + H2O + NADP+ (EC 1.13.12.14; RXN-7677)
   enzyme: Chlorophyllide a oxygenase, encoded by Sphfalx06G138100, Sphfalx07G121800
7. 71-dihydroxychlorophyllide a => chlorophyllide b + H2O (RXN-18400; spontaneous)

Genes (9): Sphfalx13G005700, Sphfalx16G040900, Sphfalx02G129800, Sphfalx03G143200, Sphfalx07G015500, Sphfalx13G023600, Sphfalx03G121400, Sphfalx06G138100, Sphfalx07G121800

Identifier: PWY-5068
Synonyms: chlorophyll b biosynthesis
Pathway class: Chlorophyll a Biosynthesis
Linked pathways: chlorophyll a -> chlorophyll a degradation I; phytyl diphosphate -> phytyl diphosphate biosynthesis; chlorophyllide a -> 3,8-divinyl-chlorophyllide a biosynthesis I (aerobic, light-dependent)
Evidence in the reference record: computational
References: PMID 9770552

Summary (from the reference record of this pathway):
General Information: Chlorophyll a (Chla) and chlorophyll b (Chlb) are the light harvesting pigments that function to capture photons and transfer them to the reaction centers. Chla and Chlb share the same structure except for the side chain at C-7 which is a methyl group in Chla and a formyl group in Chlb. Whereas the biosynthesis of Chla has been widely reported (see chlorophyll a biosynthesis I and chlorophyll a biosynthesis II), that of Chlb has been more elusive. Although it has long been known that Chla appears before Chlb when chlorophyll synthesis begins, little was known of the formation of the formyl group of Chlb. The discovery of the chlorophyllide a oxidase (CAO) showed that this enzyme was sufficient for the transition of a- to b-type chlorophyll pigments [PMID 10758481, 10468639]. The subsequent reduction of Chlb, back to Chla (and its hydrolysis to chlorophyllide a) suggested the existence of a cyclic pathway for chlorophylls interconversion [PMID 8576141, 16228557].
